Glutathione metabolism - Streptomyces bingchenggensis
KEGG pathway sbh00480
Organism: Streptomyces bingchenggensis (Prokaryotes > Bacteria > Actinomycetota > Streptomyces)
Derived from the reference map by orthology, which does not show that the pathway is active here.
Class: Metabolism > Metabolism of other amino acids

## Reactions
L-Glutamate => gamma-L-Glutamyl-L-cysteine. ATP + L-Glutamate + L-Cysteine <=> ADP + Orthophosphate + gamma-L-Glutamyl-L-cysteine (R00894, EC 6.3.2.2). Catalysed by glutamate---cysteine ligase: SBI_01718.
5-Oxoproline => L-Glutamate. ATP + 5-Oxoproline + 2 H2O <=> ADP + Orthophosphate + L-Glutamate (R00251, EC 3.5.2.9). Catalysed by 5-oxoprolinase (ATP-hydrolysing): SBI_01069; 5-oxoprolinase (ATP-hydrolysing) subunit A: SBI_00104, SBI_02008; 5-oxoprolinase (ATP-hydrolysing) subunit C: SBI_00102.
Glutathione => Glutathione disulfide. Hydrogen peroxide + 2 Glutathione <=> Glutathione disulfide + 2 H2O (R00274, EC 1.11.1.9). Catalysed by glutathione peroxidase: SBI_02116.
Glutathione => Cys-Gly + L-Glutamate. Glutathione + H2O <=> Cys-Gly + L-Glutamate (R00494, EC 3.4.19.13). Catalysed by gamma-glutamyltranspeptidase / glutathione hydrolase: SBI_00886, SBI_02889.
Cys-Gly => Glycine + L-Cysteine. Cys-Gly + H2O <=> L-Cysteine + Glycine (R00899, EC 3.4.11.1, 3.4.11.2). Catalysed by leucyl aminopeptidase: SBI_07791; aminopeptidase N: SBI_07085, SBI_07089, SBI_07959.
Glutathione + L-Amino acid => (5-L-Glutamyl)-L-amino acid + Cys-Gly. Glutathione + L-Amino acid <=> Cys-Gly + (5-L-Glutamyl)-L-amino acid (R01262, EC 2.3.2.2). Catalysed by gamma-glutamyltranspeptidase / glutathione hydrolase: SBI_00886, SBI_02889.
R-S-Glutathione => R-S-Cysteinylglycine + L-Glutamate. R-S-Glutathione + H2O <=> R-S-Cysteinylglycine + L-Glutamate (R03916, EC 2.3.2.2). Catalysed by gamma-glutamyltranspeptidase / glutathione hydrolase: SBI_00886, SBI_02889.
R-S-Cysteinylglycine => S-Substituted L-cysteine + Glycine. R-S-Cysteinylglycine + H2O <=> S-Substituted L-cysteine + Glycine (R04951, EC 3.4.11.1, 3.4.11.2). Catalysed by leucyl aminopeptidase: SBI_07791; aminopeptidase N: SBI_07085, SBI_07089, SBI_07959.
NADP+ => NADPH. Isocitrate + NADP+ <=> 2-Oxoglutarate + CO2 + NADPH + H+ (R00267, EC 1.1.1.42). Catalysed by isocitrate dehydrogenase: SBI_02491.
NADP+ => NADPH. 6-Phospho-D-gluconate + NADP+ <=> D-Ribulose 5-phosphate + CO2 + NADPH + H+ (R01528, EC 1.1.1.44). Catalysed by 6-phosphogluconate dehydrogenase: gnd1 (SBI_00352), gnd1 (SBI_00875), gnd2 (SBI_00905), gnd3 (SBI_01932), gnd4 (SBI_05385).
NADP+ => NADPH. beta-D-Glucose 6-phosphate + NADP+ <=> D-Glucono-1,5-lactone 6-phosphate + NADPH + H+ (R02736, EC 1.1.1.363, 1.1.1.49). Catalysed by glucose-6-phosphate 1-dehydrogenase: SBI_00353, zwf1 (SBI_00872), SBI_08038.
L-Ornithine => Putrescine. L-Ornithine <=> Putrescine + CO2 (R00670, EC 4.1.1.17). Catalysed by ornithine decarboxylase: SBI_00774.
Putrescine => Spermidine. S-Adenosylmethioninamine + Putrescine <=> 5'-Methylthioadenosine + Spermidine (R01920, EC 2.5.1.16). Catalysed by spermidine synthase: speE (SBI_05671).
Cadaverine => Aminopropylcadaverine. S-Adenosylmethioninamine + Cadaverine <=> 5'-Methylthioadenosine + Aminopropylcadaverine (R08359, EC 2.5.1.16). Catalysed by spermidine synthase: speE.

## Compounds on the reference map, across all species
NADPH; NADP+; Acetyl-CoA; L-Glutamate; Glycine; Glutathione; Ascorbate; L-Ornithine; L-Cysteine; Glutathione disulfide; Putrescine; L-Amino acid; Spermidine; gamma-L-Glutamyl-L-cysteine; Spermine; RX; Cys-Gly; Cadaverine; 5-Oxoproline; Trypanothione; R-S-Glutathione; Trypanothione disulfide; Bis-gamma-glutamylcystine; (5-L-Glutamyl)-L-amino acid; Dehydroascorbate; S-Substituted L-cysteine; S-Substituted N-acetyl-L-cysteine; R-S-Cysteinylglycine; Glutathionylspermidine; Glutathionylspermine; Bis(glutathionyl)spermine; Bis(glutathionyl)spermine disulfide; Aminopropylcadaverine; Glutathionylaminopropylcadaverine; Homotrypanothione; Homotrypanothione disulfide; Tryparedoxin; Tryparedoxin disulfide

## Related pathways
Arginine biosynthesis; Alanine, aspartate and glutamate metabolism; Cysteine and methionine metabolism; Taurine and hypotaurine metabolism; Cyanoamino acid metabolism
